L-valine biosynthesis in Lutibacter agarilyticus

Class: Amino-acid biosynthesis. Proteins placed by automatic annotation (unreviewed entries).

Sub-pathway: L-valine from pyruvate
Step 1 of 4: acetolactate synthase (EC 2.2.1.6). Genes: SAMN06265371_10875 (A0A238Y6S3), SAMN06265371_10876 (A0A238Y7T9)
  2 pyruvate + H(+) = (2S)-2-acetolactate + CO2 [RHEA:25249]
Step 3 of 4: dihydroxy-acid dehydratase (EC 4.2.1.9). Genes: ilvD (SAMN06265371_10877, A0A238Y7U9)
  (2R)-2,3-dihydroxy-3-methylbutanoate = 3-methyl-2-oxobutanoate + H2O [RHEA:24809]
  (2R,3R)-2,3-dihydroxy-3-methylpentanoate = (S)-3-methyl-2-oxopentanoate + H2O [RHEA:27694]
Step 3 of 4: dihydroxy-acid dehydratase (EC 4.2.1.9). Genes: ilvD (SAMN06265371_11041, A0A238YPA2)
  (2R,3R)-2,3-dihydroxy-3-methylpentanoate = (S)-3-methyl-2-oxopentanoate + H2O [RHEA:27694]
  (2R)-2,3-dihydroxy-3-methylbutanoate = 3-methyl-2-oxobutanoate + H2O [RHEA:24809]
Step 4 of 4: branched-chain-amino-acid transaminase (EC 2.6.1.42). Genes: SAMN06265371_103356 (A0A238WLK4)
  L-valine + 2-oxoglutarate = 3-methyl-2-oxobutanoate + L-glutamate [RHEA:24813]
  L-isoleucine + 2-oxoglutarate = (S)-3-methyl-2-oxopentanoate + L-glutamate [RHEA:24801]
  L-leucine + 2-oxoglutarate = 4-methyl-2-oxopentanoate + L-glutamate [RHEA:18321]

Not placed at a step:
Other members. Genes: SAMN06265371_10874 (A0A238Y6J8)
